cokagem C.okamuranus carotenoid curated: Reactions with no subsystem (part 2 of 11)
Organism: Cladosiphon okamuranus
1434 reactions and 4332 genes.

reaction | equation | compartment | EC | gene rule | PMID
tRNA (N2-methylguanine27-N2-methyltransferase | S-adenosyl-L-methionine + an N2-dimethylguanine26/N2-methylguanine27 => S-adenosyl-L-homocysteine + H+ + an N2-dimethylguanine26/N2-dimethylguanine27 | cytosol | - | (g13207.t1) or (g12179.t1) or (g18019.t1) | -
tRNA (guanine26-N2/guanine27-N2)-dimethyltransferase | 4 S-adenosyl-L-methionine + a guanine26/guanine27 in tRNA => 4 H+ + 4 S-adenosyl-L-homocysteine + an N2-dimethylguanine26/N2-dimethylguanine27 | cytosol | - | (g13207.t1) or (g12179.t1) or (g18019.t1) | -
tRNA m1G37 methyltransferase | S-adenosyl-L-methionine + a guanine37 in tRNA => S-adenosyl-L-homocysteine + an N1-methylguanine37 in tRNA + H+ | cytosol | - | g18711.t1 | -
tRNA (guanine(9)-N(1))-methyltransferase | S-adenosyl-L-methionine + a guanine9 in tRNA => an N1-methylguanine9 in tRNA + H+ + S-adenosyl-L-homocysteine | cytosol | - | (g7238.t1) or (g14801.t1) | -
tRNA (adenine57-N1/adenine58-N1)-methyltransferase | an adenine57/adenine58 in tRNA + 2 S-adenosyl-L-methionine => N1-methyladenine57/N1-methyladenine58 in tRNA + 2 H+ + 2 S-adenosyl-L-homocysteine | cytosol | - | g8279.t1 | -
protein N-terminal methyltransferase | an N-terminal-(A/S)PK-[protein] + S-adenosyl-L-methionine => H+ + an N terminal N-methyl-(A/S)PK-[protein] + S-adenosyl-L-homocysteine | cytosol | - | g6411.t1 | -
protein N-terminal methyltransferase | an N terminal N-methyl-(A/S)PK-[protein] + S-adenosyl-L-methionine => an N terminal N,N-dimethyl-(A/S)PK-[protein] + S-adenosyl-L-homocysteine + H+ | cytosol | - | g6411.t1 | -
RXN-13224 | S-adenosyl-L-methionine + an N terminal N,N-dimethyl-(A/S)PK-[protein] => S-adenosyl-L-homocysteine + an N terminal N,N,N-trimethyl-(A/S)PK-[protein] + H+ | cytosol | - | g6411.t1 | -
prenylcysteine methylesterase | a [protein] C-terminal S-farnesyl-L-cysteine methyl ester + H2O => methanol + H+ + a [protein] C-terminal S-farnesyl-L-cysteine | cytosol | - | g12084.t1 | -
pyruvate:flavodoxin oxidoreductase | pyruvate + CoA + an oxidized flavodoxin + H+ <=> a reduced flavodoxin + acetyl-CoA + CO2 | cytosol | - | (g16637.t1) or (g6722.t1) or (g14829.t1) | -
decanoyl-CoA C-acyltransferase | decanoyl-CoA + acetyl-CoA <=> 3-oxododecanoyl-CoA + CoA | cytosol | - | (g14099.t1) or (g17267.t1) or (g13201.t1) or (g7984.t1) | -
hexanoyl-CoA C-acyltransferase | acetyl-CoA + hexanoyl-CoA <=> 3-oxooctanoyl-CoA + CoA | cytosol | - | (g17267.t1) or (g14099.t1) or (g13201.t1) or (g7984.t1) | -
Acetyl-CoA:N-acetylneuraminate 9-O-acetyltransferase | acetyl-CoA + N-acetylneuraminate <=> CoA + N-acetyl-9-O-acetylneuraminate | cytosol | - | g15164.t1 | -
TAT | an [α-tubuline]-L-lysine + acetyl-CoA <=> an [α-tubulin]-N6-acetyl-L-lysine + CoA + H+ | cytosol | - | g5537.t1 | -
Adrenodoxin reductase | NADP+ + a reduced flavodoxin <=> an oxidized flavodoxin + NADPH + H+ | cytosol | - | g4990.t1 | -
RXN-17779 | (7Z)-hexadecenoyl-CoA + an oxidized electron-transfer flavoprotein + H+ => (2E,7Z)-hexadecenoyl-CoA + a reduced electron-transfer flavoprotein | cytosol | - | (g4926.t1) or (g7768.t1) or (g17693.t2) or (g17693.t1) | -
enoyl-CoA hydratase | H2O + (2E,7Z)-hexadecenoyl-CoA => (S)-3-hydroxy-(7Z)-hexadecenoyl-CoA | cytosol | - | (g7189.t1) or (g10495.t1) or (g10495.t2) or (g3371.t1) or (g13924.t1) or (g15746.t1) or (g14423.t1) or (g3370.t1) or (g10722.t1) or (g13924.t2) | -
3-hydroxyacyl-CoA dehydrogenase | NAD+ + (S)-3-hydroxy-(7Z)-hexadecenoyl-CoA => NADH + H+ + 3-oxo-(7Z)-hexadecenoyl-CoA | cytosol | - | (g3371.t1) or (g12553.t1) or (g3527.t1) or (g7899.t1) or (g17267.t1) or (g14423.t1) or (g10833.t1) or (g10495.t1) or (g10495.t2) or (g3370.t1) | -
3-ketoacyl-CoA thiolase | 3-oxo-(7Z)-hexadecenoyl-CoA + CoA => acetyl-CoA + (5Z)-tetradecenoyl-CoA | cytosol | - | (g14099.t1) or (g17267.t1) or (g13201.t1) or (g7984.t1) | -
RXN-17783 | H+ + an oxidized electron-transfer flavoprotein + (5Z)-tetradecenoyl-CoA => a reduced electron-transfer flavoprotein + (2E,5Z)-tetradecenoyl-CoA | cytosol | - | (g4926.t1) or (g7768.t1) or (g17693.t2) or (g17693.t1) | -
RXN-17784 | cis-vaccenoyl-CoA + H+ + an oxidized electron-transfer flavoprotein => (2E,11Z)-octadecenoyl-CoA + a reduced electron-transfer flavoprotein | cytosol | - | (g4926.t1) or (g7768.t1) or (g17693.t2) or (g17693.t1) | -
enoyl-CoA hydratase | H2O + (2E,11Z)-octadecenoyl-CoA => (S)-3-hydroxy-(11Z)-octadecenoyl-CoA | cytosol | - | (g7189.t1) or (g10495.t1) or (g10495.t2) or (g3371.t1) or (g13924.t1) or (g15746.t1) or (g14423.t1) or (g3370.t1) or (g10722.t1) or (g13924.t2) | -
3-hydroxyacyl-CoA dehydrogenase | (S)-3-hydroxy-(11Z)-octadecenoyl-CoA + NAD+ => 3-oxo-(11Z)-octadecenoyl-CoA + NADH + H+ | cytosol | - | (g3371.t1) or (g12553.t1) or (g3527.t1) or (g7899.t1) or (g17267.t1) or (g14423.t1) or (g10833.t1) or (g10495.t1) or (g10495.t2) or (g3370.t1) | -
3-ketoacyl-CoA thiolase | CoA + 3-oxo-(11Z)-octadecenoyl-CoA => palmitoleoyl-CoA + acetyl-CoA | cytosol | - | (g14099.t1) or (g17267.t1) or (g13201.t1) or (g7984.t1) | -
RXN-10662 | palmitoleoyl-CoA + H2O => H+ + palmitoleate + CoA | cytosol | - | - | -
RXN-16482 | a [Wnt protein]-O-palmitoleoyl-L-serine + H2O <=> a [Wnt protein]-L-serine + H+ + palmitoleate | cytosol | - | g14817.t1 | -
RXN-17008 | 1-palmitoylglycerol 3-phosphate + palmitoleoyl-CoA => 1-palmitoyl-2-palmitoleoyl phosphatidate + CoA | cytosol | - | (g8311.t1) or (g9180.t1) or (g8946.t1) or (g3947.t1) or (g11014.t1) or (g17224.t1) or (g9242.t1) or (g16585.t1) or (g3953.t2) or (g3953.t1) | -
RXN-17009 | palmitoleoyl-CoA + 1-cis-vaccenoylglycerol-3-phosphate => CoA + 1-cis-vaccenoyl-2-palmitoleoyl phosphatidate | cytosol | - | (g8311.t1) or (g9180.t1) or (g8946.t1) or (g3947.t1) or (g11014.t1) or (g17224.t1) or (g9242.t1) or (g16585.t1) or (g3953.t2) or (g3953.t1) | -
RXN-17019 | 1-myristoylglycerol 3-phosphate + palmitoleoyl-CoA => 1-myristoyl-2-palmitoleoyl phosphatidate + CoA | cytosol | - | (g11014.t1) or (g3947.t1) or (g8311.t1) or (g9242.t1) or (g9180.t1) or (g8946.t1) or (g17224.t1) or (g16585.t1) or (g3953.t2) or (g3953.t1) | -
RXN-17788 | an oxidized electron-transfer flavoprotein + palmitoleoyl-CoA + H+ => a reduced electron-transfer flavoprotein + (2E,9Z)-hexadecenoyl-CoA | cytosol | - | (g4926.t1) or (g7768.t1) or (g17693.t2) or (g17693.t1) | -
enoyl-CoA hydratase | (2E,9Z)-hexadecenoyl-CoA + H2O => (S)-3-hydroxy-(9Z)-hexadecenoyl-CoA | cytosol | - | (g7189.t1) or (g10495.t1) or (g10495.t2) or (g3371.t1) or (g13924.t1) or (g15746.t1) or (g14423.t1) or (g3370.t1) or (g10722.t1) or (g13924.t2) | -
3-hydroxyacyl-CoA dehydrogenase | NAD+ + (S)-3-hydroxy-(9Z)-hexadecenoyl-CoA => 3-oxo-(9Z)-hexadecenoyl-CoA + H+ + NADH | cytosol | - | (g3371.t1) or (g12553.t1) or (g3527.t1) or (g7899.t1) or (g17267.t1) or (g14423.t1) or (g10833.t1) or (g10495.t1) or (g10495.t2) or (g3370.t1) | -
3-ketoacyl-CoA thiolase | CoA + 3-oxo-(9Z)-hexadecenoyl-CoA => (7Z)-tetradecenoyl-CoA + acetyl-CoA | cytosol | - | (g14099.t1) or (g17267.t1) or (g13201.t1) or (g7984.t1) | -
RXN-17792 | (7Z)-tetradecenoyl-CoA + an oxidized electron-transfer flavoprotein + H+ => (2E,7Z)-tetradecenoyl-CoA + a reduced electron-transfer flavoprotein | cytosol | - | (g7768.t1) or (g4926.t1) or (g17693.t2) or (g17693.t1) | -
3-hydroxyacyl-CoA dehydrogenase | (2E,7Z)-tetradecenoyl-CoA + H2O => (S)-3-hydroxy-(7Z)-tetradecenoyl-CoA | cytosol | - | (g3371.t1) or (g12553.t1) or (g3527.t1) or (g7899.t1) or (g17267.t1) or (g14423.t1) or (g10833.t1) or (g10495.t1) or (g10495.t2) or (g3370.t1) | -
3-hydroxyacyl-CoA dehydrogenase | (S)-3-hydroxy-(7Z)-tetradecenoyl-CoA + NAD+ => 3-oxo-(7Z)-tetradecenoyl-CoA + NADH + H+ | cytosol | - | (g3371.t1) or (g12553.t1) or (g3527.t1) or (g7899.t1) or (g17267.t1) or (g14423.t1) or (g10833.t1) or (g10495.t1) or (g10495.t2) or (g3370.t1) | -
acetyl-CoA C-acyltransferase | 3-oxo-(7Z)-tetradecenoyl-CoA + CoA => (5Z)-dodecenoyl-CoA + acetyl-CoA | cytosol | - | (g17267.t1) or (g14099.t1) or (g13201.t1) or (g7984.t1) | -
RXN-17796 | an oxidized electron-transfer flavoprotein + (5Z)-dodecenoyl-CoA + H+ => (2E,5Z)-dodecenoyl-CoA + a reduced electron-transfer flavoprotein | cytosol | - | (g4926.t1) or (g7768.t1) or (g17693.t2) or (g17693.t1) | -
3-hydroxyacyl-CoA dehydrogenase | (2E,5Z)-dodecenoyl-CoA + H2O => (S)-3-hydroxy-(5Z)-dodecenoyl-CoA | cytosol | - | (g3371.t1) or (g12553.t1) or (g3527.t1) or (g7899.t1) or (g17267.t1) or (g14423.t1) or (g10833.t1) or (g10495.t1) or (g10495.t2) or (g3370.t1) | -
3-hydroxyacyl-CoA dehydrogenase | (S)-3-hydroxy-(5Z)-dodecenoyl-CoA + NAD+ => 3-oxo-(5Z)-dodecenoyl-CoA + NADH + H+ | cytosol | - | (g3371.t1) or (g12553.t1) or (g3527.t1) or (g7899.t1) or (g17267.t1) or (g14423.t1) or (g10833.t1) or (g10495.t1) or (g10495.t2) or (g3370.t1) | -
acetyl-CoA C-acyltransferase | CoA + 3-oxo-(5Z)-dodecenoyl-CoA => acetyl-CoA + (3Z)-dec-3-enoyl-CoA | cytosol | - | (g14099.t1) or (g17267.t1) or (g13201.t1) or (g7984.t1) | -
3-Hydroxybutanoyl-CoA:NAD+ oxidoreductase | NAD+ + (S)-3-hydroxybutanoyl-CoA => H+ + acetoacetyl-CoA + NADH | cytosol | - | g14423.t1 | -
3-Hydroxybutanoyl-CoA:NADP+ oxidoreductase | NADPH + acetoacetyl-CoA + H+ <=> (S)-3-hydroxybutanoyl-CoA + NADP+ | cytosol | - | g7899.t1 | -
RXN-16415-TETRACOSANOATE/ATP/CO-A//CPD-10280/AMP/PPI.43. | lignocerate + ATP + CoA <=> AMP + diphosphate + lignoceroyl-CoA | cytosol | - | - | -
THIOESTER-RXN-CCO-CYTOSOL--CPD-10280/WATER//TETRACOSANOATE/CO-A/PROTON.57. | H2O + lignoceroyl-CoA => CoA + lignocerate + H+ | cytosol | - | - | -
L-Aspartate:2-oxoglutarate aminotransferase | oxaloacetate + L-arogenate <=> prephenate + L-aspartate | cytosol | - | g3747.t1 | -
QUINOLINATE-SYNTHE-MULTI-RXN | oxygen + glycerone phosphate + L-aspartate => hydrogen peroxide + H+ + phosphate + 2 H2O + quinolinate | cytosol | - | g8727.t1 | -
Prephenate dehydratase | H+ + prephenate => H2O + keto-phenylpyruvate + CO2 | cytosol | - | g9771.t1 | -
glutamine-phenylpyruvate transaminase | keto-phenylpyruvate + L-glutamine <=> L-phenylalanine + 2-oxoglutaramate | cytosol | - | g5970.t1 | -
L-amino-acid oxidase | L-phenylalanine + H2O + oxygen => H+ + keto-phenylpyruvate + hydrogen peroxide + ammonia | cytosol | - | g7468.t1 | -
prephenate dehydrogenase (NADP+) | prephenate + NADP+ => NADPH + 4-hydroxyphenylpyruvate + CO2 | cytosol | - | g9771.t1 | -
p-hydroxyphenylpyruvate dioxygenase | 4-hydroxyphenylpyruvate + oxygen => homogentisate + CO2 | cytosol | - | g3733.t1 | -
aconitate hydratase | citrate <=> D-threo-isocitrate | cytosol | - | (g7787.t1) or (g9421.t1) | -
isocitrate dehydrogenase (NADP+) | D-threo-isocitrate + NADP+ <=> H+ + NADPH + oxalosuccinate | cytosol | - | g10656.t1 | -
NADP-dependent isocitrate dehydrogenase | oxalosuccinate + H+ <=> 2-oxoglutarate + CO2 | cytosol | - | g10656.t1 | -
aspartate beta-hydroxylase | a [protein]-L-aspartate + oxygen + 2-oxoglutarate => succinate + CO2 + a [protein]-3-hydroxy-L-aspartate | cytosol | - | (g11766.t1) or (g5847.t1) or (g4820.t1) or (g11852.t1) or (g6113.t1) | -
Succinate/fumarate antiporter, mitochondrial | fumarate [mitochondrion] + succinate [cytosol] <=> fumarate [cytosol] + succinate [mitochondrion] | several | - | (g15579.t1) or (g15593.t1) | -
succinate dehydrogenase (ubiquinone) | ubiquinone-8 + succinate <=> ubiquinol-8 + fumarate | mitochondrion | - | g3924.t1 and g11063.t1 | -
succinate dehydrogenase Complex II | succinate + FAD => fumarate + FADH2 | mitochondrion | - | g17302.t1 | -
hypoxia-inducible factor-proline dioxygenase | oxygen + 2-oxoglutarate + a hypoxia inducible factor (HIF) α subunit => succinate + CO2 + a trans-4-hydroxy-L-proline-HIF α subunit | cytosol | - | g9076.t1 | -
hypoxia-inducible factor-asparagine dioxygenase | a hypoxia inducible factor (HIF) α subunit + 2-oxoglutarate + oxygen => succinate + a (3S)-3-hydroxy-L-asparagine-HIF α subunit + CO2 | cytosol | - | (g13655.t1) or (g6639.t1) or (g12139.t2) or (g12139.t1) or (g12297.t1) or (g4167.t1) | -
DNA oxidative demethylase | a methylated nucleobase within DNA + 2-oxoglutarate + oxygen => a nucleobase within DNA + CO2 + formaldehyde + succinate | cytosol | - | (g11116.t1) or (g8109.t1) | -
histone demethylase activity (H3-K36 specific) | 2 2-oxoglutarate + a [protein] N6,N6-dimethyl-L-lysine + 2 oxygen + H+ => 2 CO2 + 2 succinate + 2 formaldehyde + a [protein]-L-lysine | cytosol | - | (g8811.t1) or (g7683.t1) or (g16687.t1) or (g8614.t1) or (g12822.t1) or (g18712.t1) or (g8810.t1) | -
2-oxoglutarate reductase ((S)-2-hydroxyglutarate-forming) | (S)-2-hydroxyglutarate + NAD+ <=> 2-oxoglutarate + NADH + H+ | cytosol | - | (g9495.t1) or (g14131.t1) or (g12678.t1) | -
leucocyanidin,2-oxoglutarate:oxygen oxidoreductase | (2R,3S,4S)-leucocyanidin + 2-oxoglutarate + oxygen => succinate + (4S)-2,3-dehydro-leucocyanidin + H2O + CO2 | cytosol | - | (g16574.t1) or (g5581.t1) or (g16576.t1) or (g16575.t1) | -
[histone-H3]-lysine-36 demethylase | oxygen + a [protein] N6,N6-dimethyl-L-lysine + 2-oxoglutarate => succinate + formaldehyde + CO2 + a [protein] N6-methyl-L-lysine | cytosol | - | (g8811.t1) or (g7683.t1) or (g16687.t1) or (g8614.t1) or (g12822.t1) or (g18712.t1) or (g8810.t1) | -
[histone-H3]-lysine-36 demethylase | a [protein] N6-methyl-L-lysine + 2-oxoglutarate + oxygen + H+ => succinate + a [protein]-L-lysine + formaldehyde + CO2 | cytosol | - | (g8811.t1) or (g7683.t1) or (g16687.t1) or (g8614.t1) or (g12822.t1) or (g18712.t1) or (g8810.t1) | -
RXN-974 | L-serine + 2-oxoglutarate <=> hydroxypyruvate + L-glutamate | cytosol | - | - | -
RXN-6341 | L-glutamate + ATP + an (6S)-N5-formyl-tetrahydrofolate => an (6S)-N5-formyl-tetrahydrofolate + ADP + phosphate | cytosol | - | (g6417.t2) or (g6417.t1) or (g15296.t1) | -
Hydroxypyruvate carboxy-lyase | H+ + hydroxypyruvate <=> glycolaldehyde + CO2 | cytosol | - | - | -
L-Serine:pyruvate aminotransferase | pyruvate + L-serine <=> L-alanine + hydroxypyruvate | cytosol | - | - | -
cysteine:[ThiI sulfur-carrier protein]-L-cysteine sulfurtransferase desulfurase | a [ThiI sulfur-carrier protein]-L-cysteine + L-cysteine <=> a [ThiI sulfur-carrier protein]-S-sulfanyl-L-cysteine + L-alanine | cytosol | - | (g10378.t1) or (g15803.t1) or (g15803.t2) or (g7234.t1) or (g14379.t1) or (g7599.t1) or (g5904.t1) | -
L-serine:NAD+ oxidoreductase (deaminating) | NAD+ + H2O + L-serine <=> ammonium + NADH + hydroxypyruvate + H+ | cytosol | - | - | -
protein-arginine oxygenase | oxygen + 2-oxoglutarate + a [50S ribosomal subunit protein L16]-L-arginine81 => CO2 + a [50S ribosomal subunit protein L16]-(3R)-3-hydroxy-L-arginine81 + succinate | cytosol | - | g13870.t1 | -
N1-methyladenine demethylase | N1-methyladenine + 2-oxoglutarate + oxygen => adenine + CO2 + formaldehyde + succinate | cytosol | - | (g8109.t1) or (g11116.t1) | -
N3-methylcytosine demethylase | N3-methylcytosine + 2-oxoglutarate + oxygen => succinate + H+ + formaldehyde + CO2 + cytosine | cytosol | - | (g8109.t1) or (g11116.t1) | -
1-ethyladenine demethylase | an N1-ethyladenine in DNA + oxygen + 2-oxoglutarate => acetaldehyde + CO2 + an adenine in DNA + succinate | cytosol | - | (g8109.t1) or (g11116.t1) | -
alcohol dehydrogenase (NADP+) | acetaldehyde + H+ + NADPH => ethanol + NADP+ | cytosol | - | (g14027.t1) or (g11458.t1) or (g6090.t1) or (g5329.t1) or (g6930.t1) or (g8649.t1) or (g17510.t1) or (g7751.t1) or (g7336.t1) or (g9868.t1) or (g10845.t1) or (g10272.t1) or (g11233.t1) or (g14026.t1) or (g11842.t1) | -
L-Proline,2-oxoglutarate:oxygen oxidoreductase (4-hydroxylating) | L-proline + oxygen + 2-oxoglutarate => succinate + trans-4-hydroxy-L-proline + CO2 | cytosol | - | (g3344.t1) or (g3344.t2) or (g6279.t1) or (g12354.t1) | -
4-hydroxy-4-methyl-2-oxoglutarate aldolase | (R)-4-hydroxy-4-methyl-2-oxoglutarate <=> 2 pyruvate | cytosol | - | (g9346.t1) or (g8130.t1) | -
pyruvate:thiamin diphosphate acetaldehydetransferase (decarboxylating) | H+ + thiamine diphosphate + pyruvate => CO2 + 2-(α-hydroxyethyl)thiamine diphosphate | cytosol | - | (g11188.t1) or (g6722.t1) or (g16637.t1) or (g14052.t1) or (g6561.t1) | -
2-(α-hydroxyethyl)-TPP:[dihydrolipoyllysine-residue acetyltransferase]-lipoyllysine acetyltransferase | 2-(α-hydroxyethyl)thiamine diphosphate + a [pyruvate dehydrogenase E2 protein] N6-lipoyl-L-lysine => a [pyruvate dehydrogenase E2 protein] N6-S-acetyldihydrolipoyl-L-lysine + thiamine diphosphate | cytosol | - | (g11188.t1) or (g16637.t1) or (g14052.t1) or (g6722.t1) or (g6561.t1) | -
(S)-2-Acetolactate pyruvate-lyase (carboxylating) | (S)-2-acetolactate + thiamine diphosphate <=> 2-(α-hydroxyethyl)thiamine diphosphate + pyruvate | cytosol | - | - | -
L-4-hydroxy-2-oxoglutarate aldolase | (4S)-4-hydroxy-2-oxoglutarate <=> pyruvate + glyoxylate | cytosol | - | g6916.t1 | -
glyoxylate oxidase | oxygen + H2O + glyoxylate => hydrogen peroxide + oxalate + H+ | cytosol | - | (g16121.t2) or (g16121.t1) or (g7259.t1) | -
glyoxylate reductase | H+ + glyoxylate + NADPH => NADP+ + glycolate | cytosol | - | (g14131.t1) or (g3527.t1) or (g12678.t1) or (g6485.t1) | -
glycolate dehydrogenase | an electron-transfer quinone + glycolate => an electron-transfer quinol + glyoxylate | cytosol | - | (g16241.t1) or (g4727.t1) | -
ubiquinol-cytochrome-c reductase | an electron-transfer quinol [cytosol] + 2 an oxidized c-type cytochrome [extracellular] => 2 H+ [cytosol] + an electron-transfer quinone [cytosol] + 2 a reduced c-type cytochrome [extracellular] | several | - | (g11117.t1) or (g7037.t1) or (g4036.t1) or (g10574.t1) | -
glucose dehydrogenase (quinone) | an electron-transfer quinone [cytosol] + 2 H+ [cytosol] + D-glucopyranose [extracellular] => an electron-transfer quinol [cytosol] + D-glucono-1,5-lactone [extracellular] + 2 H+ [extracellular] | several | - | g3447.t1 | -
NAD(P)H dehydrogenase (quinone) | H+ + NAD(P)H + an electron-transfer quinone => NAD(P)+ + an electron-transfer quinol | cytosol | - | g9208.t1 | -
3β-hydroxy-4β-methyl-5α-cholest-7-ene-4α-carboxylate 3-dehydrogenase, decarboxylating | 3β-hydroxy-4β-methyl-5α-cholest-7-ene-4α-carboxylate + NAD(P)+ <=> CO2 + NAD(P)H + 4α-methyl-5α-cholest-7-en-3-one | cytosol | - | (g5433.t1) or (g16000.t1) or (g9089.t1) | -
3-beta-Hydroxy-steroid:NADP+ 3-oxidoreductase | 4α-methyl-5α-cholest-7-en-3β-ol + NADP+ <=> H+ + 4α-methyl-5α-cholest-7-en-3-one + NADPH | cytosol | - | g6749.t1 | -
thiomorpholine-3-carboxylate:NAD+ 5,6-oxidoreductase | NAD(P)H + 2 H+ + 3,4-dehydrothiomorpholine-3-carboxylate => NAD(P)+ + thiomorpholine-3-carboxylate | cytosol | - | g6725.t1 | -
protein-disulfide reductase | a protein dithiol + NAD(P)+ <=> NAD(P)H + H+ + a protein disulfide | cytosol | - | (g8975.t1) or (g6124.t1) or (g11223.t1) or (g6054.t1) or (g10123.t1) or (g15599.t1) or (g3846.t1) or (g7575.t1) or (g16708.t1) or (g11635.t1) or (g13904.t1) | -
alcohol dehydrogenase (NADP+) | NAD(P)+ + an alcohol <=> an aldehyde + H+ + NAD(P)H | cytosol | - | (g14027.t1) or (g11458.t1) or (g6090.t1) or (g6930.t1) or (g17510.t1) or (g8649.t1) or (g5329.t1) or (g7751.t1) or (g9868.t1) or (g7336.t1) or (g10845.t1) or (g10272.t1) or (g11233.t1) or (g14026.t1) or (g11842.t1) | -
alcohol dehydrogenase (NAD) | a primary alcohol + NAD+ <=> an aldehyde + NADH + H+ | cytosol | - | (g13589.t1) or (g9445.t1) or (g16254.t1) or (g13009.t1) or (g13009.t2) or (g7136.t1) or (g5329.t1) | -
alcohol dehydrogenase (NADP+) | NADPH + H+ + an aldehyde => an alcohol + NADP+ | cytosol | - | (g14027.t1) or (g11458.t1) or (g6090.t1) or (g6930.t1) or (g17510.t1) or (g8649.t1) or (g5329.t1) or (g7751.t1) or (g7336.t1) or (g9868.t1) or (g10845.t1) or (g10272.t1) or (g11233.t1) or (g14026.t1) or (g11842.t1) | -
Pyruvaldehyde:NAD+ oxidoreductase | an aldehyde + H2O + NAD(P)+ <=> 2 H+ + a carboxylate + NAD(P)H | cytosol | - | g17510.t1 | -
alditol:NADP+ 1-oxidoreductase | a sugar alcohol + NAD(P)+ <=> an aldose + NAD(P)H + H+ | cytosol | - | (g11842.t1) or (g14621.t1) or (g9868.t1) or (g10845.t1) | -
glyceraldehyde-3-phosphate dehydrogenase (NAD(P)+) (phosphorylating) | D-glyceraldehyde 3-phosphate + NAD(P)+ + phosphate <=> NAD(P)H + H+ + 3-phospho-D-glyceroyl-phosphate | cytosol | - | g4137.t1 | -
glyceraldehyde 3-phosphate dehydrogenase (NAD) | NAD+ + phosphate + D-glyceraldehyde 3-phosphate <=> H+ + NADH + 3-phospho-D-glyceroyl-phosphate | cytosol | - | (g17525.t1) or (g9588.t1) | -
RXN-17274 | a [protein]-L-histidine + 3-phospho-D-glyceroyl-phosphate => a [protein]-Nπ-phospho-L-histidine + 3-phospho-D-glycerate + H+ | cytosol | - | g8432.t1 | -
D-Glycerate-3-phosphate phosphohydrolase | H2O + 3-phospho-D-glycerate => phosphate + D-glycerate | cytosol | - | - | -
D-glyceraldehyde:NADP+ oxidoreductase | D-glyceraldehyde + H2O + NADP+ <=> NADPH + 2 H+ + D-glycerate | cytosol | - | (g14585.t1) or (g4137.t1) | -
3-Phospho-D-glycerate transport via triose phosphate translocator (from chloroplast) | phosphate [chloroplast] + 3-phospho-D-glycerate [cytosol] <=> phosphate [cytosol] + 3-phospho-D-glycerate [chloroplast] | several | - | (g14145.t1) or (g10909.t1) or (g16203.t1) | -
RXN-17276 | a [protein]-Nπ-phospho-L-histidine + 3-phospho-D-glycerate => 2,3-diphospho-D-glycerate + a [protein]-L-histidine | cytosol | - | g8432.t1 | -
RXN-15509 | a [protein]-L-histidine + 2,3-diphospho-D-glycerate <=> a [protein]-Nπ-phospho-L-histidine + 2/3-phospho-D-glycerate | cytosol | - | (g18443.t1) or (g8703.t1) or (g9669.t1) or (g7707.t1) or (g8432.t1) or (g3641.t1) or (g12654.t1) or (g14477.t1) or (g14477.t2) | -
RXN-15512 | a [protein]-Nπ-phospho-L-histidine + 2/3-phospho-D-glycerate <=> 2,3-diphospho-D-glycerate + a [protein]-L-histidine | cytosol | - | (g18443.t1) or (g8703.t1) or (g9669.t1) or (g7707.t1) or (g8432.t1) or (g3641.t1) or (g12654.t1) or (g14477.t1) or (g14477.t2) | -
RXN-15510 | 2-phospho-D-glycerate + a [protein]-Nπ-phospho-L-histidine <=> a [protein]-L-histidine + 2,3-diphospho-D-glycerate | cytosol | - | (g18443.t1) or (g8703.t1) or (g9669.t1) or (g7707.t1) or (g8432.t1) or (g3641.t1) or (g12654.t1) or (g14477.t1) or (g14477.t2) | -
protein histidine kinase | a [protein]-L-histidine + ATP => H+ + a [protein]-N-phospho-L-histidine + ADP | cytosol | - | (g8658.t1) or (g13409.t1) or (g4766.t1) or (g11642.t1) or (g15031.t1) or (g4717.t1) or (g6483.t3) or (g6483.t1) or (g6483.t2) or (g11666.t1) or (g4502.t1) or (g12302.t2) or (g12302.t1) or (g10517.t1) or (g7623.t1) or (g8217.t1) or (g11644.t1) or (g9955.t1) or (g7121.t1) or (g10434.t1) or (g13159.t1) or (g16109.t1) or (g8195.t1) or (g19132.t1) or (g14002.t1) or (g3367.t1) or (g12426.t1) | -
glucose 1-dehydrogenase | D-glucopyranose + NAD(P)+ <=> D-glucono-1,5-lactone + NAD(P)H + H+ | cytosol | - | g12094.t1 | -
indanol dehydrogenase | 1-indanol + NAD(P)+ <=> indanone + NAD(P)H + H+ | cytosol | - | g14621.t1 | -
NADH:nitrate oxidoreductase | nitrate + NAD(P)H + H+ => nitrite + H2O + NAD(P)+ | cytosol | - | g18228.t1 | -
androsterone dehydrogenase (B-specific) | a 3α-hydroxysteroid + NAD(P)+ <=> NAD(P)H + H+ + a 3-oxosteroid | cytosol | - | g10845.t1 | -
RXN-13686 | NADP+ + a 3β-hydroxysteroid <=> H+ + NADPH + a 3-oxosteroid | cytosol | - | g6749.t1 | -
RXN-13926 | a 3β-hydroxy-4α-carboxysteroid + NAD(P)+ <=> CO2 + NAD(P)H + a 3-oxosteroid | cytosol | - | (g16000.t1) or (g5433.t1) or (g9089.t1) | -
nitric oxide dioxygenase | 2 oxygen + NAD(P)H + 2 nitric oxide => 2 nitrate + NAD(P)+ + H+ | cytosol | - | g6944.t1 | -
RXN-14819 | D-glucopyranose 6-phosphate + NAD(P)+ <=> H+ + NAD(P)H + 6-phospho D-glucono-1,5-lactone | cytosol | - | g11716.t1 | -
NAD(P)H oxidase | oxygen + NAD(P)H + H+ => NAD(P)+ + hydrogen peroxide | cytosol | - | (g7269.t1) or (g5486.t1) or (g16971.t1) or (g13649.t1) or (g18105.t1) or (g17238.t1) or (g13916.t1) or (g10773.t1) | -
shikimate 3-dehydrogenase (NADP+) | NAD(P)+ + L-quinate => H+ + 3-dehydroquinate + NAD(P)H | cytosol | - | g9215.t1 | -
reduced-riboflavin:NADP+ oxidoreductase | riboflavin + 2 H+ + NAD(P)H => reduced riboflavin + NAD(P)+ | cytosol | - | g13745.t1 | -
tRNA-dihydrouridine16 synthase | H+ + NAD(P)H + a uracil16 in tRNA => a 5,6-dihydrouracil16 in tRNA + NAD(P)+ | cytosol | - | g15816.t1 | -
tRNA-dihydrouridine17 synthase | H+ + NAD(P)H + a uracil17 in tRNA => NAD(P)+ + a 5,6-dihydrouracil17 in tRNA | cytosol | - | g15816.t1 | -
tRNA-dihydrouridine20 synthase | NAD(P)H + H+ + a uracil20 in tRNA => NAD(P)+ + a 5,6-dihydrouracil20 in tRNA | cytosol | - | (g7927.t1) or (g6563.t1) or (g7083.t1) | -
tRNA-dihydrouridine47 synthase | a uracil47 in tRNA + H+ + NAD(P)H => NAD(P)+ + a 5,6-dihydrouracil47 in tRNA | cytosol | - | g8797.t1 | -
aurachin C monooxygenase/isomerase | aurachin C + oxygen + NAD(P)H + H+ => NAD(P)+ + 4-hydroxy-2-methyl-3-oxo-4-farnesyl-3,4-dihydroquinoline-1-oxide + H2O | cytosol | - | (g14450.t1) or (g5981.t1) or (g6801.t1) or (g9815.t1) | -
squalene synthase | NAD(P)H + presqualene diphosphate + H+ => diphosphate + squalene + NAD(P)+ | cytosol | - | (g12669.t1) or (g11610.t1) | -
squalene monooxygenase | squalene + NADPH + H+ + oxygen <=> H2O + NADP+ + (3S)-2,3-epoxy-2,3-dihydrosqualene | cytosol | 1.14.13.132, 1.14.14.17, 1.14.99.7 | g3674.t1 | -
RXN66-546 | (3R,5S)-3-hydroxy-1-pyrroline-5-carboxylate + NAD(P)H + 2 H+ => NAD(P)+ + trans-4-hydroxy-L-proline | cytosol | - | (g16040.t1) or (g9910.t1) | -
nitrate reductase | an oxidized electron acceptor + H2O + nitrite <=> a reduced electron acceptor + nitrate | cytosol | - | (g5545.t1) or (g8623.t1) or (g18228.t1) | -
(13,14)-all-trans-retinol saturase | all-trans-retinol + a reduced electron acceptor => all-trans-13,14-dihydroretinol + an oxidized electron acceptor | cytosol | - | g12343.t1 | -
2-MEBUCOA-FAD-RXN | 2-methylbutanoyl-CoA + an oxidized electron acceptor <=> (E)-2-methylcrotonoyl-CoA + a reduced electron acceptor | cytosol | - | g7768.t1 | -
3-hydroxyisovaleryl-CoA hydratase | 3-hydroxyisovaleryl-CoA <=> (E)-2-methylcrotonoyl-CoA + H2O | cytosol | - | (g7189.t1) or (g10495.t1) or (g10495.t2) or (g3371.t1) or (g13924.t1) or (g15746.t1) or (g14423.t1) or (g3370.t1) or (g10722.t1) or (g13924.t2) | -
NADH dehydrogenase | an oxidized electron acceptor + H+ + NADH <=> NAD+ + a reduced electron acceptor | cytosol | - | (g16705.t1) or (g12240.t1) or (g6306.t1) or (g16426.t1) or (g8486.t1) or (g8237.t1) or (g11110.t1) or (g10916.t1) or (g9462.t1) or (g3575.t1) or (g6443.t1) or (g9685.t1) or (g15061.t1) or (g13420.t1) or (g3930.t1) or (g8837.t1) or (g12027.t2) or (g12027.t1) or (g4125.t1) or (g8458.t1) | -
NADPH dehydrogenase | an oxidized electron acceptor + NADPH + H+ <=> a reduced electron acceptor + NADP+ | cytosol | - | (g16237.t1) or (g8924.t1) | -
RXN-14480 | a sulfurated + a reduced electron acceptor + S-adenosyl-L-methionine + N6-dimethylallyladenosine37 in tRNA => 5'-deoxyadenosine + 2-sulfanyl-N6-dimethylallyladenosine37 in tRNA + H+ + L-methionine + an oxidized electron acceptor + an unsulfurated | cytosol | - | g11676.t1 | -
15-cis-phytoene:acceptor oxidoreductase (3,4-didehydrolycopene-forming) | 5 an oxidized electron acceptor + 15-cis-phytoene => all-trans-3,4-didehydrolycopene + 5 a reduced electron acceptor | cytosol | - | g18971.t1 | -
RXN-16820 | a reduced electron acceptor + a uridine34 in tRNA + a [protein]-S-sulfanyl-L-cysteine + ATP => H+ + a [protein]-L-cysteine + diphosphate + an oxidized electron acceptor + AMP + a 2-thiouridine34 in tRNA | cytosol | - | (g8010.t1) or (g17558.t1) | -
RXN-14932 | an oxidized electron acceptor + (R)-2-hydroxyglutarate => 2-oxoglutarate + a reduced electron acceptor | cytosol | - | (g13003.t1) or (g13004.t1) | -
catalase-peroxidase | a reduced electron acceptor + hydrogen peroxide => 2 H2O + an oxidized electron acceptor | cytosol | - | (g11802.t1) or (g6354.t1) | -
isopentenyl-adenosine tRNA methylthiolase | N6-dimethylallyladenosine37 in tRNA + a reduced electron acceptor + 2 S-adenosyl-L-methionine + a sulfurated => L-methionine + S-adenosyl-L-homocysteine + 5'-deoxyadenosine + 2 H+ + 2-methylsulfanyl-N6-dimethylallyladenosine37 in tRNA + an oxidized electron acceptor + an unsulfurated | cytosol | - | g11676.t1 | -
S-sulfanyl-[cysteine desulfurase]:[acceptor protein cysteine] sulfurtransferase | an [L-cysteine desulfurase]-S-sulfanyl-L-cysteine + an unsulfurated <=> a sulfurated + an [L-cysteine desulfurase]-L-cysteine | cytosol | - | (g10378.t1) or (g15803.t1) or (g15803.t2) or (g7234.t1) or (g14379.t1) or (g7599.t1) or (g5904.t1) | -
RXN-17472 | S-adenosyl-L-methionine + a sulfurated + dethiobiotin + H+ + 2 a reduced [2Fe-2S] ferredoxin => 5'-deoxyadenosine + L-methionine + 2 an oxidized [2Fe-2S] ferredoxin + an unsulfurated + 9-mercaptodethiobiotin | cytosol | - | g11882.t1 | -
RXN-17473 | 9-mercaptodethiobiotin + S-adenosyl-L-methionine => H+ + biotin + 5'-deoxyadenosine + L-methionine | cytosol | - | g11882.t1 | -
biotin-[propionyl-CoA-carboxylase (ATP-hydrolysing)] ligase | biotin + apo-[propionyl-CoA:carbon-dioxide ligase (ADP-forming)] + ATP => [propionyl-CoA:carbon-dioxide ligase (ADP-forming)] + AMP + diphosphate | cytosol | - | (g4285.t1) or (g12994.t1) or (g13072.t1) or (g6442.t1) | -
Biotin:apo-[3-methylcrotonoyl-CoA:carbon-dioxide ligase | a [3-methylcrotonoyl-CoA-carboxylase]-L-lysine + biotin + ATP => a [methylcrotonoyl-CoA carboxylase]-biotin-N6-L-lysine + diphosphate + AMP + H+ | cytosol | - | (g4285.t1) or (g12994.t1) or (g13072.t1) or (g6442.t1) | -
biotin-[methylmalonyl-CoA-carboxyltransferase] ligase | an apo-[methylmalonyl-CoA:pyruvate carboxytransferase] + biotin + ATP => diphosphate + AMP + a holo-[methylmalonyl-CoA:pyruvate carboxytransferase] | cytosol | - | (g4285.t1) or (g12994.t1) or (g13072.t1) or (g6442.t1) | -
biotin-[acetyl-CoA-carboxylase] ligase | H+ + biotin + ATP => biotinyl-5'-adenylate + diphosphate | cytosol | - | (g4285.t1) or (g12994.t1) or (g13072.t1) or (g6442.t1) | -
cysteine desulfurase | an unsulfurated + L-cysteine => L-alanine + a sulfurated | cytosol | - | (g5904.t1) or (g10378.t1) or (g14379.t1) or (g15803.t1) or (g15803.t2) or (g7234.t1) or (g7599.t1) | -
thiosulfate sulfurtransferase | hydrogen cyanide + a sulfurated => H+ + thiocyanate + an unsulfurated | cytosol | - | (g8120.t1) or (g9799.t1) or (g9888.t1) or (g4598.t1) | -
selenocysteine lyase | L-selenocysteine + a reduced electron acceptor => L-alanine + selenide + an oxidized electron acceptor + 2 H+ | cytosol | - | (g5904.t1) or (g7599.t1) or (g15803.t1) or (g15803.t2) or (g7234.t1) or (g3999.t1) | -
peroxiredoxin | an organic hydroperoxide + 2 a [protein]-L-cysteine => an alcohol + a protein disulfide + H2O | cytosol | - | (g7020.t1) or (g10377.t1) or (g6246.t1) or (g13441.t1) or (g7799.t1) or (g4217.t1) or (g15122.t1) or (g13066.t1) or (g17018.t1) or (g4060.t1) | -
O6-alkylguanine-DNA-alkyltransferase | a [protein]-L-cysteine + an O6-methylguanine in DNA => a guanine in DNA + a [protein]-S-methyl-L-cysteine | cytosol | - | g17935.t1 | -
farnesyltransferase | (2E,6E)-farnesyl diphosphate + a [protein]-L-cysteine <=> a [protein] S-farnesyl-L-cysteine + diphosphate | cytosol | - | (g9967.t1) or (g10765.t1) | -
RXN-14554 | palmitoyl-CoA + a [protein]-L-cysteine => a [protein]-S-palmitoyl-L-cysteine + CoA | cytosol | - | (g10953.t1) or (g16434.t1) or (g4262.t1) or (g14385.t1) or (g14285.t1) or (g14699.t1) or (g3413.t1) or (g9933.t1) or (g4824.t1) or (g10737.t1) or (g7246.t1) or (g12488.t1) or (g4553.t1) or (g5749.t1) or (g5749.t2) or (g3907.t1) or (g9988.t1) or (g10469.t1) or (g15953.t1) or (g6245.t1) | -
geranylgeranyltransferase | geranylgeranyl diphosphate + a [protein]-L-cysteine <=> a [protein]-S-geranylgeranyl-L-cysteine + diphosphate | cytosol | - | (g8606.t1) or (g9967.t1) or (g13875.t1) or (g13875.t2) or (g10765.t1) | -
RXN-14481 | 2-sulfanyl-N6-dimethylallyladenosine37 in tRNA + S-adenosyl-L-methionine => H+ + 2-methylsulfanyl-N6-dimethylallyladenosine37 in tRNA + S-adenosyl-L-homocysteine | cytosol | - | g11676.t1 | -
nitrate transport, extracellular | nitrate [extracellular] <=> nitrate [cytosol] | several | - | (g16721.t1) or (g17761.t1) or (g17760.t1) or (g16722.t1) or (g16720.t1) | -
TCV3 | nitrate [cytosol] <=> nitrate [vacuole] | several | - | (g16721.t1) or (g17761.t1) or (g17760.t1) or (g16722.t1) or (g16720.t1) | -
nitrite transport via diffusion (extracellular to periplasm) | nitrite [cytosol] => nitrite [extracellular] | several | - | (g16721.t1) or (g17761.t1) or (g17760.t1) or (g16722.t1) or (g16720.t1) | -
9,9'-di-cis-ζ-carotene desaturase | 9,9'-di-cis-ζ-carotene + 2 an electron-transfer quinone => prolycopene + 2 an electron-transfer quinol | cytosol | - | (g16199.t1) or (g11330.t1) or (g12083.t1) or (g12083.t2) | -
choline dehydrogenase | an electron-transfer quinone + choline => an electron-transfer quinol + betaine aldehyde | cytosol | - | (g7349.t2) or (g7337.t1) or (g3447.t1) or (g7349.t1) or (g7349.t3) | -
rxn01203 | 2,4-dihydroxyhept-2-enedioate <=> pyruvate + succinate semialdehyde | cytosol | - | g17511.t1 | -
Thiamin diphosphate phosphohydrolase | thiamine diphosphate + H2O <=> H+ + thiamine phosphate + phosphate | cytosol | - | (g8172.t1) or (g6703.t1) | -
RXN-16052 | (7Z,10Z)-hexadecadienoate-sn2-monogalactosyldiacylglycerol + oxygen + 2 a reduced ferredoxin [iron-sulfur] cluster + 2 H+ => 2 H2O + (7Z,10Z,13Z)-sn2-monogalactosyldiacylglycerol + 2 an oxidized ferredoxin [iron-sulfur] cluster | cytosol | - | (g16423.t1) or (g4556.t1) | -
RXN-16993 | a 1-γ-linolenoyl 2-acyl-[glycerolipid] + 2 H+ + oxygen + 2 a reduced ferredoxin [iron-sulfur] cluster <=> a 1-stearidonoyl 2-acyl-[glycerolipid] + 2 H2O + 2 an oxidized ferredoxin [iron-sulfur] cluster | cytosol | - | (g16423.t1) or (g4556.t1) | -
RXN-16994 | oxygen + 2 H+ + a 1-linoleoyl 2-acyl-[glycerolipid] + 2 a reduced ferredoxin [iron-sulfur] cluster <=> a 1-α-linolenoyl 2-acyl-[glycerolipid] + 2 H2O + 2 an oxidized ferredoxin [iron-sulfur] cluster | cytosol | - | (g16423.t1) or (g4556.t1) | -
ferredoxin-NADP+ reductase | NADP+ + 2 a reduced ferredoxin [iron-sulfur] cluster + H+ <=> 2 an oxidized ferredoxin [iron-sulfur] cluster + NADPH | cytosol | - | (g4990.t1) or (g9733.t1) or (g7056.t1) | -
palitoyloyl-[glycerolipid] 3E-desaturase | a [glycerolipid]-palmitate + oxygen + 2 a reduced ferredoxin [iron-sulfur] cluster + 2 H+ => a [glycerolipid]-(3E)-hexadec-3-enoate + 2 H2O + 2 an oxidized ferredoxin [iron-sulfur] cluster | cytosol | - | g17033.t1 | -
pheophorbide-a,NADPH:oxygen oxidoreductase (biladiene-forming) | oxygen + 2 H+ + 2 a reduced ferredoxin [iron-sulfur] cluster + pheophorbide a => 2 an oxidized ferredoxin [iron-sulfur] cluster + red chlorophyll catabolite | cytosol | - | (g4277.t1) or (g18954.t1) or (g18953.t1) or (g14625.t1) or (g3338.t1) | -
CrtZ | 2 oxygen + 4 a reduced ferredoxin [iron-sulfur] cluster + β-carotene + 4 H+ => 4 an oxidized ferredoxin [iron-sulfur] cluster + zeaxanthin + 2 H2O | cytosol | - | g4984.t1 and g4983.t1 | -
violaxanthin de-epoxidase | 2 L-ascorbate + 2 H+ + violaxanthin <=> zeaxanthin + 2 L-dehydro-ascorbate + 2 H2O | cytosol | - | (g11316.t1) or (g16187.t1) or (g4586.t1) | -
L-galactonolactone dehydrogenase | 4 an oxidized c-type cytochrome + L-galactono-1,4-lactone <=> L-dehydro-ascorbate + 4 H+ + 4 a reduced c-type cytochrome | cytosol | - | g15999.t1 | -
cytochrome-c peroxidase | 2 H+ + 2 a reduced c-type cytochrome + hydrogen peroxide => 2 H2O + 2 an oxidized c-type cytochrome | cytosol | - | (g17465.t1) or (g10147.t1) or (g18333.t1) or (g13109.t1) or (g13109.t2) or (g14589.t1) or (g10313.t1) | -
homocysteine desulfhydrase | L-homocysteine => hydrogen sulfide + (2Z)-2-aminobut-2-enoate + H+ | cytosol | - | (g13617.t1) or (g16801.t1) or (g16802.t1) | -
(13E)-(15S)-11alpha,15-dihydroxy-9-oxoprost-13-enoate:NADP+ | NADP+ + (13E)-(15S)-11-α,15-dihydroxy-9-oxoprost-13-enoate <=> (13E)-11-α-hydroxy-9,15-dioxoprost-13-enoate + NADPH + H+ | cytosol | - | (g9173.t1) or (g6749.t1) or (g6748.t1) | -
7-beta-hydroxysteroid dehydrogenase (NADP+) | a 7-β-hydroxysteroid + NADP+ <=> a 7-oxosteroid + NADPH + H+ | cytosol | - | g10833.t1 | -
5alpha-androstane-3beta,17beta-diol dehydrogenase | 5-α-androstan-3β,17β-diol + NADP+ <=> 17-β-hydroxy-5-α-androstan-3-one + NADPH + H+ | cytosol | - | g10845.t1 | -
2-Methyl-3-phytyl-1,4-naphthoquinone:oxidized-dithiothreitol | phylloquinone + H2O + oxidized dithiothreitol <=> vitamin K 2,3-epoxide + L-dithiothreitol | cytosol | - | (g18449.t1) or (g18449.t2) | -
1-(beta-D-ribofuranosyl)-1,4-dihydronicotinamide:quinone oxidoreductase | H+ + a quinone + 1-(β-D-ribofuranosyl)-1,4-dihydronicotinamide <=> a quinol + 1-(β-D ribofuranosyl)nicotinamide | cytosol | - | g5747.t1 | -
ketosteroid monooxygenase | NADPH + an oxosteroid + H+ + oxygen => NADP+ + H2O + a steroid ester | cytosol | - | g10845.t1 | -
dimethylaniline monooxygenase | N,N-dimethylaniline + oxygen + NADPH + H+ => H2O + NADP+ + N,N-dimethylaniline-N-oxide | cytosol | - | (g4272.t1) or (g13339.t1) or (g13339.t2) or (g6205.t1) or (g5023.t1) or (g8373.t1) or (g11607.t3) or (g11607.t1) or (g11607.t2) | -
trans-1,2-dihydrobenzene-1,2-diol dehydrogenase | (1R,2R)-cyclohexa-3,5-diene-1,2-diol + NADP+ => catechol + H+ + NADPH | cytosol | - | (g10138.t1) or (g6201.t1) or (g10845.t1) | -